# Naphthalene degradation - Nitrospira tepida
KEGG pathway nti00626
Organism: Nitrospira tepida (Prokaryotes > Bacteria > Nitrospirota > Nitrospira)
Projected from a reference pathway through KEGG orthologs, so not all of it need apply to this organism.
Class: Metabolism > Xenobiotics biodegradation and metabolism

## Reactions
1-Hydroxymethylnaphthalene => 1-Naphthaldehyde. 1-Hydroxymethylnaphthalene + NAD+ <=> 1-Naphthaldehyde + NADH + H+ (R06917, EC 1.1.1.1). Catalysed by alcohol dehydrogenase: DNFV4_04627; alcohol dehydrogenase, propanol-preferring: DNFV4_04174.
(2-Naphthyl)methanol => 2-Naphthaldehyde. (2-Naphthyl)methanol + NAD+ <=> 2-Naphthaldehyde + NADH + H+ (R06927, EC 1.1.1.1). Catalysed by alcohol dehydrogenase: DNFV4_04627; alcohol dehydrogenase, propanol-preferring: DNFV4_04174.
